Organism: Filifactor alocis ATCC 35896, genome GCF_000163895.2 (Clostridia); 7 of 8 orthologous groups of one pathway present.

- NtpA, Archaeal/vacuolar-type H+-ATPase catalytic subunit A/Vma1 (COG1155; EC 7.1.2.2): HMPREF0389_RS08120 (WP_014263144.1, 594 aa)
- NtpB, Archaeal/vacuolar-type H+-ATPase subunit B/Vma2 (COG1156; EC 7.1.2.2): HMPREF0389_RS08115 (WP_014263143.1, 458 aa)
- NtpI, Archaeal/vacuolar-type H+-ATPase subunit I/STV1 (COG1269; EC 7.1.2.2): HMPREF0389_RS08140 (WP_014263148.1, 658 aa)
- NtpE, Archaeal/vacuolar-type H+-ATPase subunit E/Vma4 (COG1390; EC 7.1.2.2): HMPREF0389_RS08125 (WP_014263145.1, 213 aa)
- NtpD, Archaeal/vacuolar-type H+-ATPase subunit D/Vma8 (COG1394; EC 7.1.2.2): HMPREF0389_RS08110 (WP_014263142.1, 212 aa)
- NtpF, Archaeal/vacuolar-type H+-ATPase subunit F/Vma7 (COG1436; EC 7.1.2.2): HMPREF0389_RS08130 (WP_014263146.1, 102 aa)
- NtpC, Archaeal/vacuolar-type H+-ATPase subunit C/Vma6 (COG1527; EC 7.1.2.2): HMPREF0389_RS08145 (WP_014263149.1, 352 aa)
Not found in this genome: NtpH (COG2811)

Pathway or system: A/V-type ATP synthase.
